DTTP biosynthesis in Bifidobacterium stellenboschense

Class: Pyrimidine metabolism. Proteins placed by automatic annotation (unreviewed entries).

Member: thymidylate synthase (EC 2.1.1.45). Genes: thyA (BSTEL_1448, A0A087E0L8)
  dUMP + (6R)-5,10-methylene-5,6,7,8-tetrahydrofolate = 7,8-dihydrofolate + dTMP [RHEA:12104]
